Citric Acid Cycle in Porphyrobacter sanguineus DSM 11032
Subsystem of EMBL GEMs Porphyrobacter sanguineus DSM 11032, a genome-scale metabolic model of Porphyrobacter sanguineus DSM 11032. It holds 10 reactions and 9 genes.
The model file names no subsystems; reactions are grouped by the subsystem or pathway that their identifiers have in BiGG, VMH, KEGG or MetaCyc, so a group may be only a fragment of its pathway.

1. Oxoglutarate dehydrogenase (dihydrolipoamide S-succinyltransferase) (AKGDb), EC 2.3.1.61
   CoA + S Succinyldihydrolipoamide -> Succinyl-CoA + Dihydrolipoamide  (cytosol)
   Genes: WP_072675033.1

2. Succinyl-CoA synthetase (ADP-forming) (SUCOAS), EC 6.2.1.5
   ATP + CoA + Succinate <-> ADP + Phosphate + Succinyl-CoA  (cytosol)
   Genes: WP_072675031.1 and WP_072675669.1

3. Fumarase (FUM), EC 4.2.1.2
   Fumarate + H2O <-> L-Malate  (cytosol)
   Genes: WP_072675280.1

4. Malate dehydrogenase (MDH), EC 1.1.1.37
   L-Malate + NAD+ <-> H+ + NADH + Oxaloacetate  (cytosol)
   Genes: WP_072675027.1

5. Citrate synthase (CS), EC 2.3.3.3
   Acetyl-CoA + H2O + Oxaloacetate -> Citrate + CoA + H+  (cytosol)
   Genes: WP_072673593.1

6. Aconitase (ACONT), EC 4.2.1.3
   Citrate <-> Isocitrate  (cytosol)
   Genes: WP_072675170.1

7. Aconitase (half-reaction B, Isocitrate hydro-lyase) (ACONTb), EC 4.2.1.3
   Cis-Aconitate + H2O <-> Isocitrate  (cytosol)
   Genes: WP_072675170.1

8. Isocitrate dehydrogenase (NADP) (ICDHyr), EC 1.1.1.42
   Isocitrate + NADP+ <-> 2-Oxoglutarate + CO2 + NADPH  (cytosol)
   Genes: WP_072674974.1

9. Aconitase (half-reaction A, Citrate hydro-lyase) (ACONTa), EC 4.2.1.3
   Citrate <-> Cis-Aconitate + H2O  (cytosol)
   Genes: WP_072675170.1

10. Citrate lyase (CITL), EC 4.1.3.6
   Citrate -> Acetate + Oxaloacetate  (cytosol)
   Genes: WP_084662545.1